Organism: Vibrio quintilis. Proteins placed by automatic annotation (unreviewed entries).

Sub-pathway: (S)-tetrahydrodipicolinate from L-aspartate
Step 1 of 4: aspartate kinase (EC 2.7.2.4). Genes: lysC (VQ7734_01322, A0A1M7YSM9)
  L-aspartate + ATP = 4-phospho-L-aspartate + ADP [RHEA:23776]
Step 1 of 4: aspartate kinase (EC 2.7.2.4); homoserine dehydrogenase (EC 1.1.1.3). Genes: thrA (VQ7734_02457, A0A1M7YVS4), metL (VQ7734_04176, A0A1M7Z0M2)
  L-aspartate + ATP = 4-phospho-L-aspartate + ADP [RHEA:23776]
  L-homoserine + NAD(+) = L-aspartate 4-semialdehyde + NADH + H(+) [RHEA:15757]
  L-homoserine + NADP(+) = L-aspartate 4-semialdehyde + NADPH + H(+) [RHEA:15761]
Step 2 of 4: aspartate-semialdehyde dehydrogenase (EC 1.2.1.11). Genes: asd2 (VQ7734_01643, A0A1M7YTH3), asd1 (VQ7734_01760, A0A1M7YTM6)
  L-aspartate 4-semialdehyde + phosphate + NADP(+) = 4-phospho-L-aspartate + NADPH + H(+) [RHEA:24284]
Step 3 of 4: 4-hydroxy-tetrahydrodipicolinate synthase (EC 4.3.3.7). Genes: dapA_1 (VQ7734_01595, A0A1M7YT79)
  L-aspartate 4-semialdehyde + pyruvate = (2S,4S)-4-hydroxy-2,3,4,5-tetrahydrodipicolinate + H2O + H(+) [RHEA:34171]
Step 4 of 4: 4-hydroxy-tetrahydrodipicolinate reductase (EC 1.17.1.8). Genes: dapB (VQ7734_02476, A0A1M7YVJ7)
  (S)-2,3,4,5-tetrahydrodipicolinate + NADP(+) + H2O = (2S,4S)-4-hydroxy-2,3,4,5-tetrahydrodipicolinate + NADPH + H(+) [RHEA:35331]
  (S)-2,3,4,5-tetrahydrodipicolinate + NAD(+) + H2O = (2S,4S)-4-hydroxy-2,3,4,5-tetrahydrodipicolinate + NADH + H(+) [RHEA:35323]

Sub-pathway: LL-2,6-diaminopimelate from (S)-tetrahydrodipicolinate (succinylase route)
Step 1 of 3: 2,3,4,5-tetrahydropyridine-2,6-dicarboxylate N-succinyltransferase (EC 2.3.1.117). Genes: dapD (VQ7734_04222, A0A1M7Z0U0)
  (S)-2,3,4,5-tetrahydrodipicolinate + succinyl-CoA + H2O = (S)-2-succinylamino-6-oxoheptanedioate + CoA [RHEA:17325]
Step 3 of 3: succinyl-diaminopimelate desuccinylase (EC 3.5.1.18). Genes: dapE (VQ7734_01599, A0A1M7YTD3)
  N-succinyl-(2S,6S)-2,6-diaminopimelate + H2O = (2S,6S)-2,6-diaminopimelate + succinate [RHEA:22608]

Sub-pathway: DL-2,6-diaminopimelate from LL-2,6-diaminopimelate
Step 1 of 1: diaminopimelate epimerase (EC 5.1.1.7). Genes: dapF (VQ7734_01266, A0A1M7YSE0)
  (2S,6S)-2,6-diaminopimelate = meso-2,6-diaminopimelate [RHEA:15393]

Sub-pathway: L-lysine from DL-2,6-diaminopimelate
Step 1 of 1: diaminopimelate decarboxylase (EC 4.1.1.20). Genes: lysA (VQ7734_01265, A0A1M7YSD6)
  meso-2,6-diaminopimelate + H(+) = L-lysine + CO2 [RHEA:15101]

Pathway: L-lysine biosynthesis via DAP pathway (amino-acid biosynthesis) in Vibrio quintilis.
